LOC107419070 targets
Ziziphus jujuba, PlantRegMap

Product: dof zinc finger protein DOF5.4
Method: promoter motif matches that lie in conserved elements or pass the FunTFBS conservation filter

Targets with a functional binding site (FunTFBS) (72):
LOC107403588, LOC107404117, LOC107404416, LOC107405147, LOC107405728, LOC107405986, LOC107406755, LOC107406833, LOC107406896, LOC107406908, LOC107411426, LOC107412127, LOC107412167, LOC107412955, LOC107413000, LOC107413750, LOC107413765, LOC107413767, LOC107414054, LOC107414169, LOC107414224, LOC107414277, LOC107414636, LOC107414673, LOC107416041,
LOC107416701, LOC107417535, LOC107419073, LOC107419077, LOC107419222, LOC107419319, LOC107420281, LOC107421307, LOC107421311, LOC107421384, LOC107422301, LOC107423116, LOC107423164, LOC107423533, LOC107423901, LOC107424968, LOC107425097, LOC107425270, LOC107425380, LOC107425592, LOC107425739, LOC107426696, LOC107426880, LOC107427021, LOC107427423,
LOC107427616, LOC107428751, LOC107429246, LOC107430029, LOC107430483, LOC107430842, LOC107431126, LOC107431592, LOC107431716, LOC107432143, LOC107432187, LOC107432650, LOC107432884, LOC107433001, LOC107433260, LOC107433371, LOC107434097, LOC107434189, LOC107434284, LOC107434640, LOC107434862, LOC107435810

Targets with a motif in a conserved element (155):
LOC107403596, LOC107403978, LOC107403999, LOC107404795, LOC107404796, LOC107404953, LOC107405073, LOC107405230, LOC107405763, LOC107406114, LOC107406261, LOC107406764, LOC107407497, LOC107407592, LOC107408148, LOC107409892, LOC107410336, LOC107410407, LOC107410849, LOC107410850, LOC107411171, LOC107411214, LOC107411501, LOC107411587, LOC107411981,
LOC107411998, LOC107412025, LOC107412117, LOC107412133, LOC107412186, LOC107412231, LOC107412249, LOC107412270, LOC107412608, LOC107412616, LOC107412735, LOC107413040, LOC107413101, LOC107413172, LOC107413389, LOC107413757, LOC107414072, LOC107414154, LOC107414665, LOC107414755, LOC107414904, LOC107415360, LOC107415462, LOC107415930, LOC107415958,
LOC107416418, LOC107416520, LOC107416733, LOC107416778, LOC107416822, LOC107417152, LOC107417220, LOC107417229, LOC107417519, LOC107418415, LOC107418416, LOC107418831, LOC107419048, LOC107419051, LOC107419103, LOC107419159, LOC107419634, LOC107419955, LOC107419974, LOC107420039, LOC107420484, LOC107420820, LOC107420880, LOC107421051, LOC107421351,
LOC107421385, LOC107421885, LOC107422081, LOC107422132, LOC107422302, LOC107422377, LOC107422538, LOC107422670, LOC107422767, LOC107422839, LOC107422915, LOC107423108, LOC107423789, LOC107423841, LOC107423936, LOC107423964, LOC107423990, LOC107424146, LOC107424211, LOC107424264, LOC107424418, LOC107424551, LOC107424663, LOC107425014, LOC107425306,
LOC107425485, LOC107425576, LOC107425751, LOC107425879, LOC107425927, LOC107426087, LOC107426165, LOC107426364, LOC107427142, LOC107427209, LOC107427292, LOC107427460, LOC107427928, LOC107427995, LOC107428018, LOC107428058, LOC107428093, LOC107428262, LOC107428517, LOC107428543, LOC107428691, LOC107429031, LOC107429055, LOC107429619, LOC107429636,
LOC107429864, LOC107431260, LOC107431371, LOC107431480, LOC107431532, LOC107431855, LOC107432046, LOC107432157, LOC107432193, LOC107432266, LOC107432327, LOC107432336, LOC107432394, LOC107432563, LOC107433331, LOC107433405, LOC107433624, LOC107433881, LOC107433895, LOC107434120, LOC107434276, LOC107434658, LOC107434671, LOC107435024, LOC107435039,
LOC107435110, LOC107435461, TRNAF-GAA, TRNAL-AAG, TRNAV-CAC
